One subsystem of AGORA2 Eubacterium cellulosolvens 6, a genome-scale metabolic model of Eubacterium cellulosolvens 6, version 2.01: 49 reactions and 31 genes.

1. deoxycytidine kinase, EC 2.7.1.74
   ATP + Deoxycytidine <-> ADP + dCMP + H+  (cytosol)

2. Cytidylate Kinase (dCMP), EC 2.7.4.13, 2.7.4.14, 2.7.4.25
   ATP + dCMP <-> ADP + dCDP  (cytosol)
   Genes: g.2673.peg.983 or g.2673.peg.1291 or g.2673.peg.30 or g.2673.peg.2069 or g.2673.peg.2105

3. adenylate kinase (dCTP)
   AMP + dCTP <-> ADP + dCDP  (cytosol)
   Genes: 633697.3.1052_17.peg

4. Adenylate Kinase, EC 2.7.4.3
   AMP + ATP <-> 2 ADP  (cytosol)
   Genes: 633697.3.1052_17.peg

5. adenylate kinase (dTTP)
   AMP + dTTP <-> ADP + dTDP  (cytosol)
   Genes: 633697.3.1052_17.peg

6. Adentylate Kinase (GTP), EC 2.7.4.10, 2.7.4.4
   AMP + GTP <-> ADP + GDP  (cytosol)
   Genes: 633697.3.1052_17.peg

7. ADPribose Diphosphatase, EC 3.6.1.13
   ADPribose + H2O -> AMP + 2 H+ + alpha-D-Ribose 5-phosphate  (cytosol)
   Genes: g.2673.peg.2140 or g.2673.peg.1345

8. Adenylosuccinate Synthase, EC 6.3.4.4
   L-aspartate + GTP + IMP -> N6-(1,2-Dicarboxyethyl)-AMP + GDP + 2 H+ + phosphate  (cytosol)
   Genes: 633697.3.2286.peg

9. 3, 5-Bisphosphate Nucleotidase, EC 3.1.3.7, 3.1.3.97
   H2O + adenosine 3,5-bismonophosphate(4-) -> AMP + phosphate  (cytosol)

10. CTP Synthase (NH3), EC 6.3.4.2
   ATP + Ammonium + UTP -> ADP + CTP + 2 H+ + phosphate  (cytosol)
   Genes: g.2673.peg.3 or g.2673.peg.436

11. adenylate kinase (CTP)
   AMP + CTP <-> ADP + CDP  (cytosol)
   Genes: 633697.3.1052_17.peg

12. Cytidylate Kinase (CMP), EC 2.7.4.14, 2.7.4.25
   ATP + CMP <-> ADP + CDP  (cytosol)
   Genes: g.2673.peg.983 or g.2673.peg.2069 or g.2673.peg.2105 or g.2673.peg.30 or g.2673.peg.1291

13. ribonucleoside-triphosphate reductase (CTP), EC 1.17.4.2
   CTP + Reduced thioredoxin -> dCTP + H2O + Oxidized thioredoxin  (cytosol)
   Genes: g.2673.peg.353

14. ATPcytidine 5-Phosphotransferase, EC 2.7.1.213, 2.7.1.48
   ATP + Cytidine -> ADP + CMP + H+  (cytosol)
   Genes: g.2673.peg.668

15. cytidine kinase (GTP), EC 2.7.1.213, 2.7.1.48
   Cytidine + GTP -> CMP + GDP + H+  (cytosol)
   Genes: g.2673.peg.668

16. ITPcytidine 5-phosphotransferase, EC 2.7.4.14
   Cytidine + ITP(3-) -> CMP + H+ + IDP(3-)  (cytosol)
   Genes: g.2673.peg.983 or g.2673.peg.2069 or g.2673.peg.2105 or g.2673.peg.30 or g.2673.peg.1291

17. UTPcytidine 5-phosphotransferase, EC 2.7.1.48
   Cytidine + UTP -> CMP + H+ + UDP  (cytosol)
   Genes: g.2673.peg.668

18. Deoxyguanylate Kinase (dGMP:ATP), EC 2.7.4.12, 2.7.4.13, 2.7.4.8
   ATP + dGMP <-> ADP + dGDP  (cytosol)
   Genes: (g.2673.peg.1195 or g.2673.peg.157) or (g.2673.peg.1195 or g.2673.peg.157)

19. adenylate kinase (dGTP)
   AMP + dGTP <-> ADP + dGDP  (cytosol)
   Genes: 633697.3.1052_17.peg

20. Deoxyuridine Phosphorylase, EC 2.4.2.1, 2.4.2.2, 2.4.2.3, 2.4.2.4
   Deoxyuridine + phosphate <-> 2-Deoxy-D-ribose 1-phosphate + uracil  (cytosol)
   Genes: g.2673.peg.245 or g.2673.peg.2397

21. IMP Dehydrogenase, EC 1.1.1.205
   H2O + IMP + NAD+ -> H+ + NADH + Xanthosine 5-phosphate  (cytosol)
   Genes: 633697.3.2690_19.peg

22. GMP Synthase, EC 6.3.5.2
   ATP + L-glutamine + H2O + Xanthosine 5-phosphate -> AMP + L-glutamate + GMP + 2 H+ + Diphosphate  (cytosol)
   Genes: 633697.3.2229_17.peg

23. Guanylate Kinase (GMP:ATP), EC 2.7.4.8
   ATP + GMP <-> ADP + GDP  (cytosol)
   Genes: (g.2673.peg.1195 or g.2673.peg.157) or (g.2673.peg.157 or g.2673.peg.1195)

24. guanylate kinase (GMPdATP), EC 2.7.4.8
   dATP + GMP <-> dADP + GDP  (cytosol)
   Genes: g.2673.peg.157 or g.2673.peg.1195

25. adenylate kinase (dATP)
   AMP + dATP <-> ADP + dADP  (cytosol)
   Genes: 633697.3.1052_17.peg

26. ATP:AMP Phosphotransferase Ec:2.7.4.11
   ATP + dAMP(2-) <-> ADP + dADP  (cytosol)
   Genes: g.2673.peg.202

27. 5-Nucleotidase (GMP), EC 3.1.3.5
   GMP + H2O -> Guanosine + phosphate  (cytosol)
   Genes: g.2673.peg.400

28. Guanosine Aminohydrolase, EC 3.5.4.15
   Guanosine + H2O + H+ <-> Ammonium + xanthosine  (cytosol)
   Genes: g.2673.peg.766

29. Purine-Nucleoside Phosphorylase (Xanthosine), EC 2.4.2.-, 2.4.2.1
   phosphate + xanthosine <-> alpha-D-Ribose 1-phosphate + Xanthine  (cytosol)
   Genes: g.2673.peg.2397 or g.2673.peg.245

30. Purine-Nucleoside Phosphorylase (Adenosine), EC 2.4.2.1
   Adenosine + phosphate <-> Adenine + alpha-D-Ribose 1-phosphate  (cytosol)
   Genes: g.2673.peg.2397 or g.2673.peg.245

31. adenine deaminase, EC 3.5.4.2
   Adenine + H2O + H+ -> Hypoxanthine + Ammonium  (cytosol)
   Genes: g.2673.peg.2036

32. 5-Nucleotidase (XMP), EC 3.1.3.5
   H2O + Xanthosine 5-phosphate -> phosphate + xanthosine  (cytosol)
   Genes: g.2673.peg.400

33. 5-Nucleotidase (dAMP), EC 3.1.3.5, 3.1.3.89
   dAMP(2-) + H2O -> 2-deoxyadenosine + phosphate  (cytosol)
   Genes: g.2673.peg.400

34. 5-Nucleotidase (AMP), EC 3.1.3.5
   AMP + H2O -> Adenosine + phosphate  (cytosol)
   Genes: g.2673.peg.400

35. Adenosine Kinase, EC 2.7.1.20, 2.7.1.74
   Adenosine + ATP -> ADP + AMP + H+  (cytosol)
   Genes: g.2673.peg.1419

36. 5-Nucleotidase (dGMP), EC 3.1.3.5, 3.1.3.89
   dGMP + H2O -> Deoxyguanosine + phosphate  (cytosol)
   Genes: g.2673.peg.400

37. guanosine-3,5-bis(diphosphate) 3-diphosphatase, EC 3.1.7.2
   H2O + Guanosine 3,5-bis(diphosphate) -> GDP + Diphosphate  (cytosol)
   Genes: g.2673.peg.943

38. ribonucleoside-triphosphate reductase (ATP), EC 1.17.4.2
   ATP + Reduced thioredoxin -> dATP + H2O + Oxidized thioredoxin  (cytosol)
   Genes: g.2673.peg.353

39. ribonucleoside-triphosphate reductase (GTP), EC 1.17.4.2
   GTP + Reduced thioredoxin -> dGTP + H2O + Oxidized thioredoxin  (cytosol)
   Genes: g.2673.peg.353

40. Nucleoside triphosphate tripolyhydrolase, EC 3.1.5.1
   dGTP + H2O -> Deoxyguanosine + triphosphate(5-)  (cytosol)
   Genes: g.2673.peg.1652

41. adenylate kinase (Inorganic triphosphate), EC 2.7.4.3
   AMP + triphosphate(5-) <-> ADP + Diphosphate  (cytosol)
   Genes: g.2673.peg.202

42. ribonucleoside-triphosphate reductase (UTP), EC 1.17.4.2
   Reduced thioredoxin + UTP -> dUTP + H2O + Oxidized thioredoxin  (cytosol)
   Genes: g.2673.peg.353

43. adenylate kinase (dUTP)
   AMP + dUTP <-> ADP + dUDP  (cytosol)
   Genes: 633697.3.1052_17.peg

44. ATP:dUMP Phosphotransferase, EC 3.2.1.18
   ATP + dUMP <-> ADP + dUDP  (cytosol)
   Genes: g.2673.peg.2745 or (g.2673.peg.1195 or g.2673.peg.157)

45. Sulfate Adenylyltransferase, EC 2.7.7.4
   ATP + H+ + sulfate -> 5-adenylyl sulfate(2-) + Diphosphate  (cytosol)
   Genes: 633697.3.2009_10.peg or 633697.3.2010_9.peg

46. Thymidylate Synthase, EC 2.1.1.45
   dUMP + 5,10-Methylenetetrahydrofolate -> 7,8-Dihydrofolate + dTMP  (cytosol)
   Genes: 633697.3.1192_20.peg

47. DTMP Kinase, EC 2.7.4.12, 2.7.4.13, 2.7.4.9
   ATP + dTMP -> ADP + dTDP  (cytosol)

48. UMP Kinase, EC 2.7.4.14, 2.7.4.22, 2.7.4.4
   ATP + UMP <-> ADP + UDP  (cytosol)
   Genes: 633697.3.peg.330

49. Uridine triphosphate:AMP phosphotransferase, EC 2.7.4.10
   AMP + UTP <-> ADP + UDP  (cytosol)
   Genes: 633697.3.1052_17.peg

Subsystem: Nucleotide interconversion